# RNA processing > organelle machinery > RNA modification > C-to-U RNA editing > PPR-type RNA editing factor activities > RNA editing factor (MEF11)

Organism: Brachypodium distachyon
Source: MapMan bin assignment (PLAZA 5.0)

Genes assigned to this bin (1):
- LOC100823088 (pentatricopeptide repeat-containing protein At4g14850)

Identifier: 16.11.3.3.4.9
Parent bin: RNA processing > organelle machinery > RNA modification > C-to-U RNA editing > PPR-type RNA editing factor activities
